AMP biosynthesis via salvage pathway in Macrococcoides goetzii

Class: Purine metabolism. Proteins placed by automatic annotation (unreviewed entries).

Sub-pathway: AMP from ADP
Step 1 of 1: adenylate kinase (EC 2.7.4.3). Genes: adk (BFS35_007110, A0A395GBG0)
  AMP + ATP = 2 ADP [RHEA:12973]

Sub-pathway: AMP from adenine
Step 1 of 1: adenine phosphoribosyltransferase (EC 2.4.2.7). Genes: apt (BFS35_001250, A0A2G5NPQ0)
  AMP + diphosphate = 5-phospho-alpha-D-ribose 1-diphosphate + adenine [RHEA:16609]
